# Nicotinate and nicotinamide metabolism - Cutaneotrichosporon cavernicola
KEGG pathway ccac00760
Organism: Cutaneotrichosporon cavernicola (Eukaryotes > Fungi > Basidiomycetes > Tremellomycetes)
Genes are placed on KEGG's reference pathway by orthology. The organism may not use every step.
Class: Metabolism > Metabolism of cofactors and vitamins

[NAD biosynthesis, aspartate => quinolinate => NAD (module M00115, partly present)]
Step 1: L-Aspartate => Iminoaspartate. Reaction R00481 or R07410 or R07407. No gene is listed for this step.
Step 2: Iminoaspartate => Quinolinate. Reaction R04292. No gene is listed for this step.
Step 3: Quinolinate => Nicotinate D-ribonucleotide. Nicotinate D-ribonucleotide + Diphosphate + CO2 <=> Quinolinate + 5-Phospho-alpha-D-ribose 1-diphosphate (R03348, EC 2.4.2.19). Catalysed by nicotinate-nucleotide pyrophosphorylase (carboxylating): BNA6 (CcaHIS019_0106290).
Step 4: Nicotinate D-ribonucleotide <=> Deamino-NAD+. ATP + Nicotinate D-ribonucleotide <=> Diphosphate + Deamino-NAD+ (R03005, EC 2.7.7.1, 2.7.7.18). Catalysed by nicotinamide mononucleotide adenylyltransferase: NMA1 (CcaHIS019_0503100); nicotinamide-nucleotide adenylyltransferase: CcaverHIS019_0606050 (CcaHIS019_0606050).
Step 5: Deamino-NAD+ => NAD+. ATP + Deamino-NAD+ + L-Glutamine + H2O <=> AMP + Diphosphate + NAD+ + L-Glutamate (R00257, EC 6.3.5.1). Catalysed by NAD+ synthase (glutamine-hydrolysing): QNS1 (CcaHIS019_0403490).

[Further reactions]
Succinate semialdehyde => Succinate. Succinate semialdehyde + NAD+ + H2O <=> Succinate + NADH + H+ (R00713, EC 1.2.1.16). Catalysed by succinate-semialdehyde dehydrogenase / glutarate-semialdehyde dehydrogenase: CcaverHIS019_0106800 (CcaHIS019_0106800), CcaverHIS019_0410210 (CcaHIS019_0410210).
Succinate semialdehyde => Succinate. Succinate semialdehyde + NADP+ + H2O <=> Succinate + NADPH + H+ (R00714, EC 1.2.1.16, 1.2.1.79). Catalysed by succinate-semialdehyde dehydrogenase / glutarate-semialdehyde dehydrogenase: CcaverHIS019_0106800, CcaverHIS019_0410210.
Nicotinate D-ribonucleotide <=> Nicotinate. Nicotinate D-ribonucleotide + Diphosphate + ADP + Orthophosphate <=> Nicotinate + 5-Phospho-alpha-D-ribose 1-diphosphate + ATP + H2O + H+ (R01724, EC 6.3.4.21). Catalysed by nicotinate phosphoribosyltransferase: NPT1 (CcaHIS019_0112520).
Nicotinate D-ribonucleotide => Nicotinate D-ribonucleoside. Nicotinate D-ribonucleotide + H2O <=> Nicotinate D-ribonucleoside + Orthophosphate (R03346, EC 3.1.3.5). Catalysed by 5'-nucleotidase: CcaverHIS019_0309170 (CcaHIS019_0309170).
Nicotinate D-ribonucleoside => Nicotinate D-ribonucleotide. Nicotinate D-ribonucleotide + ADP <=> Nicotinate D-ribonucleoside + ATP (R03347, EC 2.7.1.173). Catalysed by nicotinamide/nicotinate riboside kinase: NRK1 (CcaHIS019_0408590).
Deamino-NAD+ => Nicotinate D-ribonucleotide. Deamino-NAD+ + H2O <=> AMP + Nicotinate D-ribonucleotide (R03004, EC 3.6.1.22). Catalysed by NAD+ diphosphatase: NPY1 (CcaHIS019_0310620).
Nicotinamide => Nicotinate. Nicotinamide + H2O <=> Nicotinate + Ammonia (R01268, EC 3.5.1.19). Catalysed by nicotinamidase: CcaverHIS019_0510330 (CcaHIS019_0510330).
NAD+ => Nicotinamide D-ribonucleotide. NAD+ + H2O <=> AMP + Nicotinamide D-ribonucleotide (R00103, EC 3.6.1.22). Catalysed by NAD+ diphosphatase: NPY1.
Nicotinamide D-ribonucleotide <=> NAD+. ATP + Nicotinamide D-ribonucleotide <=> Diphosphate + NAD+ (R00137, EC 2.7.7.1, 2.7.7.18). Catalysed by nicotinamide mononucleotide adenylyltransferase: NMA1; nicotinamide-nucleotide adenylyltransferase: CcaverHIS019_0606050.
NAD+ => NADP+. ATP + NAD+ <=> ADP + NADP+ (R00104, EC 2.7.1.23). Catalysed by NAD+ kinase: CcaverHIS019_0305670 (CcaHIS019_0305670).
NAD+ => Nicotinamide. NAD+ + Histone N6-acetyl-L-lysine + H2O <=> Nicotinamide + Histone-L-lysine + O-Acetyl-ADP-ribose + H+ (R10633, EC 2.3.1.286). Catalysed by NAD-dependent protein deacetylase SIR2: SIR2 (CcaHIS019_0106130), HST3 (CcaHIS019_0701020), HST2 (CcaHIS019_0410640); NAD-dependent protein deacetylase/lipoamidase sirtuin 4: CcaverHIS019_0411160 (CcaHIS019_0411160).
NAD+ => Nicotinamide. NAD+ + Protein N6-acetyl-L-lysine + H2O <=> Nicotinamide + Protein lysine + O-Acetyl-ADP-ribose + H+ (R10634, EC 2.3.1.286). Catalysed by NAD-dependent protein deacetylase SIR2: SIR2, HST3, HST2; NAD-dependent protein deacetylase/lipoamidase sirtuin 4: CcaverHIS019_0411160.
NAD+ <=> NADP+. NADPH + NAD+ + H+ <=> NADP+ + NADH + H+ (R13176, EC 7.1.1.1). Catalysed by proton-translocating NAD(P)+ transhydrogenase: CcaverHIS019_0602160 (CcaHIS019_0602160).
Nicotinamide D-ribonucleotide => Nicotinamide-beta-riboside. Nicotinamide D-ribonucleotide + H2O <=> Nicotinamide-beta-riboside + Orthophosphate (R02323, EC 3.1.3.5). Catalysed by 5'-nucleotidase: CcaverHIS019_0309170.
Nicotinamide-beta-riboside => Nicotinamide D-ribonucleotide. ATP + Nicotinamide-beta-riboside <=> ADP + Nicotinamide D-ribonucleotide (R02324, EC 2.7.1.22). Catalysed by nicotinamide/nicotinate riboside kinase: NRK1.
